L-proline biosynthesis in Caballeronia catudaia

Class: Amino-acid biosynthesis. Proteins placed by automatic annotation (unreviewed entries).

Sub-pathway: L-glutamate 5-semialdehyde from L-glutamate
Step 1 of 2: glutamate 5-kinase (EC 2.7.2.11). Genes: proB (AWB75_00458, A0A157ZB37)
  L-glutamate + ATP = L-glutamyl 5-phosphate + ADP [RHEA:14877]
Step 2 of 2: glutamate-5-semialdehyde dehydrogenase (EC 1.2.1.41). Genes: proA (AWB75_00522, A0A157ZCH3)
  L-glutamate 5-semialdehyde + phosphate + NADP(+) = L-glutamyl 5-phosphate + NADPH + H(+) [RHEA:19541]

Sub-pathway: L-proline from L-glutamate 5-semialdehyde
Step 1 of 1: pyrroline-5-carboxylate reductase (EC 1.5.1.2). Genes: proC (AWB75_01859, A0A158A796)
  L-proline + NADP(+) = (S)-1-pyrroline-5-carboxylate + NADPH + 2 H(+) [RHEA:14109]
  L-proline + NAD(+) = (S)-1-pyrroline-5-carboxylate + NADH + 2 H(+) [RHEA:14105]
